One subsystem of kma (Kluyveromyces_marxianus-GEM), a genome-scale metabolic model of Kluyveromyces marxianus: 16 reactions and 13 genes.

1. R05916_c, EC 2.4.1.198
   1-phosphatidyl-1D-myo-inositol + G10610 <=> G00143 + G10619  (cytoplasm)
   Genes: GPI1_KLMA_60067

2. R05917, EC 3.5.1.89
   G00143 + H2O => acetate + G00144  (cytoplasm)
   Genes: GPI12_KLMA_80045

3. R05918_c, EC 2.3.-.-
   G00144 + palmitoyl-CoA => 6-(alpha-D-glucosaminyl)-O-acyl-1-phosphatidyl-1D-myo-inositol + CoA  (cytoplasm)
   Genes: GWT1_KLMA_30164

4. R05919_c
   6-(alpha-D-glucosaminyl)-O-acyl-1-phosphatidyl-1D-myo-inositol + G10617 => 6-O-[alpha-D-mannosyl-(1->4)-alpha-D-glucosaminyl]-O-acyl-1-phosphatidyl-1D-myo-inositol + G10622  (cytoplasm)
   Genes: GPI14_KLMA_20687 or PBN1_KLMA_10032

5. R08107
   6-O-{alpha-D-mannosyl-(1->2)-alpha-D-mannosyl-(1->6)-2-O-[(2-aminoethyl)phosphoryl]-alpha-D-mannosyl-(1->4)-alpha-D-glucosaminyl}-O-acyl-1-phosphatidyl-1D-myo-inositol + phosphatidylethanolamine => 6-[6-(2-aminoethylphosphoryl)-alpha-mannosyl-(1->6)-2-(2-aminoethylphosphoryl)-alpha-mannosyl-(1->6)-alpha-2-(2-aminoethylphosphoryl)mannosyl-(1->4)-alpha-glucosaminyl]-O-acyl-1-phosphatidyl-1D-myo-inositol + diglyceride  (cytoplasm)
   Genes: GPI13_KLMA_30302

6. R05924_m, EC 2.7.-.-
   G00141 + phosphatidylethanolamine => diglyceride + G00151  (mitochondrion)
   Genes: LAS21_KLMA_50071

7. R05924_r, EC 2.7.-.-
   G00141 + phosphatidylethanolamine => diglyceride + G00151  (endoplasmic Reticulum)
   Genes: LAS21_KLMA_50071

8. R05920_m, EC 2.7.-.-
   6-O-[alpha-D-mannosyl-(1->4)-alpha-D-glucosaminyl]-O-acyl-1-phosphatidyl-1D-myo-inositol + phosphatidylethanolamine => 6-O-{2-O-[(2-aminoethyl)phosphoryl]-alpha-D-mannosyl-(1->4)-alpha-D-glucosaminyl}-O-acyl-1-phosphatidyl-1D-myo-inositol + diglyceride  (mitochondrion)
   Genes: MCD4_KLMA_50250

9. R05921_m, EC 2.4.1.-
   6-O-{2-O-[(2-aminoethyl)phosphoryl]-alpha-D-mannosyl-(1->4)-alpha-D-glucosaminyl}-O-acyl-1-phosphatidyl-1D-myo-inositol + G10617 => 6-O-{alpha-D-mannosyl-(1->6)-2-O-[(2-aminoethyl)phosphoryl]-alpha-D-mannosyl-(1->4)-alpha-D-glucosaminyl}-O-acyl-1-phosphatidyl-1D-myo-inositol + G10622  (mitochondrion)
   Genes: GPI18_KLMA_60113

10. R05922_c, EC 2.4.1.-
   6-O-{alpha-D-mannosyl-(1->6)-2-O-[(2-aminoethyl)phosphoryl]-alpha-D-mannosyl-(1->4)-alpha-D-glucosaminyl}-O-acyl-1-phosphatidyl-1D-myo-inositol + G10617 => 6-O-{alpha-D-mannosyl-(1->2)-alpha-D-mannosyl-(1->6)-2-O-[(2-aminoethyl)phosphoryl]-alpha-D-mannosyl-(1->4)-alpha-D-glucosaminyl}-O-acyl-1-phosphatidyl-1D-myo-inositol + G10622  (mitochondrion)
   Genes: GPI10_KLMA_60009

11. R07129_m
   6-O-{alpha-D-mannosyl-(1->2)-alpha-D-mannosyl-(1->6)-2-O-[(2-aminoethyl)phosphoryl]-alpha-D-mannosyl-(1->4)-alpha-D-glucosaminyl}-O-acyl-1-phosphatidyl-1D-myo-inositol + G10617 => G00140 + G10622  (mitochondrion)
   Genes: SMP3_KLMA_10289

12. R05920_r, EC 2.7.-.-
   6-O-[alpha-D-mannosyl-(1->4)-alpha-D-glucosaminyl]-O-acyl-1-phosphatidyl-1D-myo-inositol + phosphatidylethanolamine => 6-O-{2-O-[(2-aminoethyl)phosphoryl]-alpha-D-mannosyl-(1->4)-alpha-D-glucosaminyl}-O-acyl-1-phosphatidyl-1D-myo-inositol + diglyceride  (endoplasmic Reticulum)
   Genes: MCD4_KLMA_50250

13. R05921_r, EC 2.4.1.-
   6-O-{2-O-[(2-aminoethyl)phosphoryl]-alpha-D-mannosyl-(1->4)-alpha-D-glucosaminyl}-O-acyl-1-phosphatidyl-1D-myo-inositol + G10617 => 6-O-{alpha-D-mannosyl-(1->6)-2-O-[(2-aminoethyl)phosphoryl]-alpha-D-mannosyl-(1->4)-alpha-D-glucosaminyl}-O-acyl-1-phosphatidyl-1D-myo-inositol + G10622  (endoplasmic Reticulum)
   Genes: GPI18_KLMA_60113

14. R05922_c, EC 2.4.1.-
   6-O-{alpha-D-mannosyl-(1->6)-2-O-[(2-aminoethyl)phosphoryl]-alpha-D-mannosyl-(1->4)-alpha-D-glucosaminyl}-O-acyl-1-phosphatidyl-1D-myo-inositol + G10617 => 6-O-{alpha-D-mannosyl-(1->2)-alpha-D-mannosyl-(1->6)-2-O-[(2-aminoethyl)phosphoryl]-alpha-D-mannosyl-(1->4)-alpha-D-glucosaminyl}-O-acyl-1-phosphatidyl-1D-myo-inositol + G10622  (endoplasmic Reticulum)
   Genes: GPI10_KLMA_60009

15. R07129_r
   6-O-{alpha-D-mannosyl-(1->2)-alpha-D-mannosyl-(1->6)-2-O-[(2-aminoethyl)phosphoryl]-alpha-D-mannosyl-(1->4)-alpha-D-glucosaminyl}-O-acyl-1-phosphatidyl-1D-myo-inositol + G10617 => G00140 + G10622  (endoplasmic Reticulum)
   Genes: SMP3_KLMA_10289

16. (r), EC 2.4.1.198
   1-phosphatidyl-1D-myo-inositol + G10610 <=> G00143 + G10619  (endoplasmic Reticulum)
   Genes: GPI2_KLMA_10762 or SPT14_KLMA_30461

Subsystem: Glycosylphosphatidylinositol(GPI)-anchor biosynthesis